A KEGG organism pathway
Organism: Shewanella spartinae (Prokaryotes > Bacteria > other Gammaproteobacteria > Shewanella)
Derived from the reference map by orthology, which does not show that the pathway is active here.

Reaction sequence 1:
1) D-Glucose 1-phosphate => dTDP-glucose. dTTP + D-Glucose 1-phosphate <=> Diphosphate + dTDP-glucose (R02328, EC 2.7.7.24). Catalysed by glucose-1-phosphate thymidylyltransferase: rfbA (K0I31_07220).
2) dTDP-glucose => dTDP-4-oxo-6-deoxy-D-glucose. dTDP-glucose <=> dTDP-4-oxo-6-deoxy-D-glucose + H2O (R06513, EC 4.2.1.46). Catalysed by dTDP-glucose 4,6-dehydratase: rfbB (K0I31_19330).
3) dTDP-4-oxo-6-deoxy-D-glucose <=> dTDP-4-dehydro-beta-L-rhamnose (R06514, EC 5.1.3.13). Catalysed by dTDP-4-dehydrorhamnose 3,5-epimerase: rfbC (K0I31_19325).
4) dTDP-4-dehydro-beta-L-rhamnose => dTDP-L-rhamnose. dTDP-L-rhamnose + NADP+ <=> dTDP-4-dehydro-beta-L-rhamnose + NADPH + H+ (R02777, EC 1.1.1.133). Catalysed by dTDP-4-dehydrorhamnose reductase: rfbD (K0I31_19335), K0I31_17290.

Further reactions:
  D-Glucose 1-phosphate <=> D-Glucose 6-phosphate (R08639, EC 5.4.2.2). Catalysed by phosphoglucomutase: pgm (K0I31_09925).
  1D-myo-Inositol 3-phosphate => myo-Inositol. 1D-myo-Inositol 3-phosphate + H2O <=> myo-Inositol + Orthophosphate (R01187, EC 3.1.3.25). Catalysed by myo-inositol-1(or 4)-monophosphatase: suhB (K0I31_12105).

Compounds on the reference map, across all species:
D-Glucose; D-Glucose 6-phosphate; D-Glucose 1-phosphate; myo-Inositol; Streptomycin; dTDP-4-dehydro-beta-L-rhamnose; 2,4,6/3,5-Pentahydroxycyclohexanone; dTDP-glucose; Streptidine 6-phosphate; Streptomycin 6-phosphate; 1-Amino-1-deoxy-scyllo-inositol; Dihydrostreptomycin 6-phosphate; 1-Amino-1-deoxy-scyllo-inositol 4-phosphate; 1-Guanidino-1-deoxy-scyllo-inositol 4-phosphate; 1D-1-Guanidino-3-amino-1,3-dideoxy-scyllo-inositol; dTDP-L-rhamnose; dTDP-L-dihydrostreptose; 1D-myo-Inositol 3-phosphate; 1-Guanidino-1-deoxy-scyllo-inositol; 1D-1-Guanidino-1-deoxy-3-dehydro-scyllo-inositol; O-(1->4)-alpha-L-Dihydrostreptosyl-streptidine 6-phosphate; NDP-N-methyl-L-glucosamine; N1-Amidinostreptamine 6-phosphate; dTDP-4-oxo-6-deoxy-D-glucose

This pathway is Streptomycin biosynthesis - Shewanella spartinae.
KEGG pathway sspa00521
Class: Metabolism > Biosynthesis of other secondary metabolites

Streptomycin is an aminocyclitol-aminoglycoside antibiotic produced by Streptomyces griseus. Streptomycin consists of aminocyclitol (streptidine), 6-deoxyhexose (streptose), and N-methyl-L-glucosamine moieties, which are formed by independent biosynthetic pathways. All of the moieties are derived from D-glucose. The streptidine moiety is synthesized via myo-inositol, which is then oxidized at C-1 and transaminated to give scyllo-inosamine. After phosphorylation, the compound is transamidinated by arginine. The same procedure is repeated at the C-3 position. The streptose moiety is made from D-glucose via a dTDP-glucose pathway. The exact biosynthetic route for the N-methyl-L-glucosamine moiety is unknown, though the biosynthetic gene cluster have been proposed.

Modules complete in this genome:
  dTDP-L-Rha biosynthesis, Glc-1P => dTDP-L-Rha (M00793)

Related pathways:
  Polyketide sugar unit biosynthesis
